# Migut.I00005 targets (part 1 of 3)

Organism: Mimulus guttatus
Source: PlantRegMap
Method: promoter scan with the factor's binding motif, no further support

Genes with the motif in their promoter (4935):
Migut.D01299, Migut.H00420, Migut.A00923, Migut.G00455, Migut.B00963, Migut.K00565, Migut.M01412, Migut.N02679, Migut.H00259, Migut.E00665, Migut.H00089, Migut.J00964, Migut.M01574, Migut.M00265, Migut.B01134, Migut.N02043, Migut.H00602, Migut.L00211, Migut.E00706, Migut.E00435, Migut.M01244, Migut.G00468, Migut.A00839, Migut.F00624, Migut.J01717,
Migut.I01195, Migut.L01001, Migut.G01170, Migut.I00292, Migut.J01503, Migut.K01319, Migut.C00772, Migut.B00284, Migut.B01750, Migut.J00822, Migut.N00567, Migut.N00014, Migut.L02020, Migut.H00624, Migut.N01963, Migut.E00718, Migut.M01258, Migut.F00884, Migut.I00408, Migut.K00739, Migut.H00126, Migut.E01489, Migut.N03038, Migut.D01988, Migut.N00625,
Migut.H00140, Migut.A00015, Migut.D01180, Migut.J00502, Migut.M00559, Migut.H00957, Migut.H01595, Migut.J00191, Migut.J00953, Migut.O00824, Migut.E01509, Migut.N02161, Migut.C00997, Migut.N02079, Migut.E00348, Migut.N02356, Migut.F00823, Migut.M00410, Migut.K00802, Migut.D01744, Migut.J01759, Migut.I00844, Migut.J00032, Migut.H02056, Migut.D01540,
Migut.M01072, Migut.E00436, Migut.N01612, Migut.F01278, Migut.I00193, Migut.O00103, Migut.K01485, Migut.N02718, Migut.N00467, Migut.F00184, Migut.G00570, Migut.N02446, Migut.O00264, Migut.G00620, Migut.D00029, Migut.N02317, Migut.B00251, Migut.L01422, Migut.F02139, Migut.L00679, Migut.I00388, Migut.E01708, Migut.N01824, Migut.F01457, Migut.F01967,
Migut.A01103, Migut.N03205, Migut.E00504, Migut.M01024, Migut.G00283, Migut.F02043, Migut.J00620, Migut.O00449, Migut.K01089, Migut.I00389, Migut.D01016, Migut.N02788, Migut.N02989, Migut.L00944, Migut.M00186, Migut.F01885, Migut.D01229, Migut.N03348, Migut.O00371, Migut.N01905, Migut.N01386, Migut.B01476, Migut.B00653, Migut.E00601, Migut.I00182,
Migut.M00241, Migut.N02288, Migut.F00326, Migut.N02780, Migut.F01514, Migut.A00058, Migut.I00525, Migut.B01877, Migut.E01328, Migut.J00218, Migut.L00389, Migut.H01191, Migut.F02142, Migut.B01393, Migut.K01469, Migut.G01302, Migut.C01328, Migut.D00966, Migut.B00294, Migut.H00072, Migut.C00760, Migut.K01243, Migut.C00496, Migut.F00401, Migut.O00301,
Migut.I00386, Migut.M00883, Migut.N03234, Migut.B01910, Migut.H02192, Migut.I00675, Migut.D00238, Migut.N02396, Migut.E01469, Migut.D02197, Migut.L01153, Migut.H01292, Migut.M01795, Migut.E00648, Migut.E01045, Migut.D00594, Migut.N00920, Migut.H01280, Migut.M01457, Migut.G00763, Migut.N02406, Migut.N02505, Migut.N02463, Migut.C00171, Migut.J01609,
Migut.N01936, Migut.E00106, Migut.G00347, Migut.O00923, Migut.I00691, Migut.E00925, Migut.O00259, Migut.D01076, Migut.G00208, Migut.B00869, Migut.N01091, Migut.K00935, Migut.G01098, Migut.C00974, Migut.H01458, Migut.D02242, Migut.I01082, Migut.E01429, Migut.K00863, Migut.E00267, Migut.G00112, Migut.K00964, Migut.F01417, Migut.I00415, Migut.J01789,
Migut.J00490, Migut.K00296, Migut.G00592, Migut.M01415, Migut.C00441, Migut.B00915, Migut.N00483, Migut.G01291, Migut.E00198, Migut.H01394, Migut.F00063, Migut.H01538, Migut.L00915, Migut.M00694, Migut.N01751, Migut.M00454, Migut.D00721, Migut.D02148, Migut.J01572, Migut.J01017, Migut.E00915, Migut.L00885, Migut.D01261, Migut.D00570, Migut.D01912,
Migut.G00995, Migut.A00974, Migut.F01026, Migut.C00501, Migut.L00653, Migut.G00483, Migut.O00075, Migut.O00470, Migut.F00058, Migut.F00636, Migut.H01273, Migut.J00877, Migut.J01784, Migut.C00571, Migut.J01419, Migut.E00344, Migut.K00295, Migut.K00872, Migut.G00897, Migut.D02055, Migut.F01168, Migut.E01409, Migut.C00973, Migut.H00470, Migut.C00815,
Migut.L01219, Migut.H00738, Migut.L00056, Migut.F00249, Migut.F00738, Migut.O00593, Migut.D00234, Migut.N01446, Migut.J01849, Migut.I00102, Migut.K00510, Migut.F01196, Migut.K00364, Migut.L00091, Migut.A00204, Migut.F01382, Migut.N01524, Migut.N01258, Migut.D00497, Migut.E00374, Migut.D01004, Migut.O00408, Migut.B01415, Migut.I00435, Migut.B00602,
Migut.C00548, Migut.C00788, Migut.K00981, Migut.H00713, Migut.D01676, Migut.H00001, Migut.I00715, Migut.B01312, Migut.C00034, Migut.D00469, Migut.D00467, Migut.N01298, Migut.E00084, Migut.D00098, Migut.E00214, Migut.H01562, Migut.N00710, Migut.D01922, Migut.D00811, Migut.D00496, Migut.N01919, Migut.L01688, Migut.N02429, Migut.C00486, Migut.E01306,
Migut.L00248, Migut.A00732, Migut.G00797, Migut.N03352, Migut.H01898, Migut.K01096, Migut.N01679, Migut.H00344, Migut.L01437, Migut.D01279, Migut.H00573, Migut.D01898, Migut.I00551, Migut.N02490, Migut.O00322, Migut.F01253, Migut.A01059, Migut.O00780, Migut.O00744, Migut.H00304, Migut.L00036, Migut.N00498, Migut.D00851, Migut.D01556, Migut.N01852,
Migut.F00306, Migut.M01627, Migut.K00573, Migut.B01660, Migut.A00963, Migut.M00607, Migut.F00428, Migut.M00766, Migut.J01542, Migut.J00855, Migut.D01142, Migut.J01141, Migut.E01814, Migut.F01743, Migut.B00608, Migut.K00780, Migut.O00895, Migut.M01295, Migut.B00099, Migut.G01327, Migut.K00579, Migut.F01542, Migut.N00556, Migut.C00778, Migut.O00397,
Migut.J00491, Migut.M00926, Migut.E01631, Migut.L01032, Migut.A00697, Migut.D00404, Migut.E00680, Migut.H00437, Migut.B00018, Migut.L00002, Migut.H00507, Migut.L00609, Migut.M01657, Migut.K01143, Migut.L01390, Migut.D02417, Migut.F01292, Migut.H02287, Migut.D01208, Migut.N00924, Migut.C00746, Migut.H01272, Migut.N00962, Migut.J01705, Migut.M00486,
Migut.O00850, Migut.J01425, Migut.H02237, Migut.H02027, Migut.F00581, Migut.K00623, Migut.B01779, Migut.A00775, Migut.N00112, Migut.N01843, Migut.O00256, Migut.K00451, Migut.L01275, Migut.E01369, Migut.M01775, Migut.L01646, Migut.H01986, Migut.N00877, Migut.M00497, Migut.M01492, Migut.D01232, Migut.J01829, Migut.F00641, Migut.N01201, Migut.H01837,
Migut.J00561, Migut.E00802, Migut.N03254, Migut.G00426, Migut.L00889, Migut.G00287, Migut.F01805, Migut.G00605, Migut.C00892, Migut.L01613, Migut.M00767, Migut.D00121, Migut.N02264, Migut.K00942, Migut.F00988, Migut.I00933, Migut.E00956, Migut.F01635, Migut.G01071, Migut.E01246, Migut.M01858, Migut.D02494, Migut.N02377, Migut.L00491, Migut.N02037,
Migut.J00021, Migut.B00799, Migut.B00815, Migut.K00890, Migut.N02691, Migut.D01904, Migut.C00375, Migut.H02314, Migut.N01599, Migut.M00488, Migut.L01466, Migut.F00998, Migut.B00302, Migut.O00815, Migut.H02159, Migut.D00910, Migut.E00633, Migut.D02524, Migut.E01442, Migut.E01553, Migut.L00814, Migut.B01145, Migut.H02439, Migut.M02015, Migut.K01456,
Migut.C00331, Migut.E00366, Migut.N00540, Migut.L00506, Migut.D01483, Migut.B01331, Migut.N00469, Migut.B00402, Migut.M02009, Migut.F00964, Migut.M01391, Migut.B00812, Migut.L00070, Migut.L01545, Migut.F00833, Migut.B01616, Migut.M00521, Migut.H01016, Migut.N03209, Migut.A00761, Migut.K00710, Migut.L00828, Migut.A00914, Migut.D02383, Migut.K00137,
Migut.L01604, Migut.F01053, Migut.E01589, Migut.C00757, Migut.O00281, Migut.C00079, Migut.J01144, Migut.E00202, Migut.E01128, Migut.E00266, Migut.G01037, Migut.A00844, Migut.E01150, Migut.G00683, Migut.K00832, Migut.N02468, Migut.D00299, Migut.J01824, Migut.M01190, Migut.B01404, Migut.H01524, Migut.D02502, Migut.J01171, Migut.N02131, Migut.C01185,
Migut.N02093, Migut.C01128, Migut.M00101, Migut.H00109, Migut.K00013, Migut.F00155, Migut.I00165, Migut.A00268, Migut.A00613, Migut.C00584, Migut.G00777, Migut.F00095, Migut.M02033, Migut.E01411, Migut.N01875, Migut.J01618, Migut.H00446, Migut.M00922, Migut.D00954, Migut.K01132, Migut.E01202, Migut.O00396, Migut.B01230, Migut.D01480, Migut.G00076,
Migut.A01104, Migut.N00671, Migut.N01459, Migut.E00605, Migut.C00716, Migut.J01616, Migut.M00540, Migut.F00157, Migut.F00616, Migut.M01286, Migut.D00343, Migut.D00282, Migut.I00162, Migut.M01316, Migut.L00499, Migut.A00917, Migut.F01379, Migut.K01052, Migut.H00146, Migut.L00136, Migut.M01506, Migut.L01564, Migut.N02335, Migut.F00225, Migut.N03040,
Migut.J01882, Migut.J00927, Migut.C01086, Migut.B00796, Migut.D00297, Migut.D02313, Migut.K00838, Migut.A00943, Migut.L01005, Migut.F01300, Migut.E00251, Migut.K00340, Migut.C01324, Migut.H00777, Migut.C01299, Migut.M00748, Migut.D02395, Migut.H00058, Migut.D00773, Migut.K00371, Migut.E00830, Migut.B01813, Migut.C00361, Migut.M01820, Migut.L00354,
Migut.M01120, Migut.G00059, Migut.N01359, Migut.M00427, Migut.C01137, Migut.O00233, Migut.L01716, Migut.D01613, Migut.H02012, Migut.J00327, Migut.H00464, Migut.I00220, Migut.J00706, Migut.J01167, Migut.N02047, Migut.L01417, Migut.O00317, Migut.F00014, Migut.N02542, Migut.M00245, Migut.K00712, Migut.B00597, Migut.M00202, Migut.E01523, Migut.N00842,
Migut.K01131, Migut.H00182, Migut.L01234, Migut.H01430, Migut.I00145, Migut.H00342, Migut.G00954, Migut.L00221, Migut.B01592, Migut.D00195, Migut.G01322, Migut.N02993, Migut.B00996, Migut.E01056, Migut.D01901, Migut.L01916, Migut.H01946, Migut.H00762, Migut.I00720, Migut.B01099, Migut.H01297, Migut.N02717, Migut.B01497, Migut.G01151, Migut.B01620,
Migut.B00033, Migut.O00696, Migut.G00555, Migut.O00224, Migut.D02454, Migut.J00767, Migut.B01605, Migut.K00014, Migut.F01295, Migut.I00253, Migut.D01174, Migut.B00829, Migut.D01028, Migut.A00495, Migut.C00491, Migut.N01162, Migut.K00015, Migut.G00197, Migut.F01080, Migut.K01091, Migut.I01178, Migut.B00816, Migut.F01690, Migut.N02720, Migut.K00968,
Migut.D00311, Migut.O00668, Migut.C00656, Migut.F00082, Migut.H02311, Migut.D01465, Migut.F01141, Migut.E01473, Migut.K00512, Migut.N02675, Migut.E00353, Migut.F00661, Migut.K01196, Migut.J00524, Migut.N02363, Migut.I00125, Migut.H00261, Migut.H01209, Migut.D00080, Migut.C00532, Migut.M01584, Migut.H02449, Migut.N00022, Migut.K01064, Migut.O00036,
Migut.H01769, Migut.B01724, Migut.E00454, Migut.N02133, Migut.E01813, Migut.D01760, Migut.H01045, Migut.E00501, Migut.C00084, Migut.L00394, Migut.B01083, Migut.N00384, Migut.H01805, Migut.M00212, Migut.J01267, Migut.L01857, Migut.N00161, Migut.H02144, Migut.N01899, Migut.O00784, Migut.B01081, Migut.K00032, Migut.F01721, Migut.G00902, Migut.L00296,
Migut.F02093, Migut.K01374, Migut.I00548, Migut.N02393, Migut.B00957, Migut.N02289, Migut.N02990, Migut.A00737, Migut.B01348, Migut.L01829, Migut.M01441, Migut.L01220, Migut.E01214, Migut.B00447, Migut.L00060, Migut.G01069, Migut.H02293, Migut.F00092, Migut.H00787, Migut.B00615, Migut.E01292, Migut.H00489, Migut.N02271, Migut.A00800, Migut.D00184,
Migut.I00565, Migut.N00145, Migut.B01061, Migut.B00093, Migut.G00252, Migut.N03302, Migut.G00452, Migut.O00400, Migut.J00132, Migut.E01078, Migut.J00652, Migut.C00682, Migut.K00507, Migut.K00729, Migut.M00952, Migut.B00931, Migut.N00847, Migut.J00274, Migut.F00614, Migut.A01058, Migut.H00400, Migut.F00533, Migut.F01281, Migut.J00772, Migut.F00599,
Migut.L01038, Migut.F01015, Migut.M00279, Migut.N02346, Migut.O00362, Migut.G00523, Migut.N00218, Migut.F00467, Migut.N01574, Migut.B00727, Migut.N01811, Migut.L01250, Migut.K00519, Migut.N03357, Migut.D02101, Migut.M01774, Migut.N00605, Migut.L01245, Migut.E01725, Migut.H01820, Migut.N01255, Migut.C01129, Migut.C00370, Migut.K00004, Migut.D00291,
Migut.B00580, Migut.G00132, Migut.D00102, Migut.F00774, Migut.M01188, Migut.D01689, Migut.E00137, Migut.F02098, Migut.G01148, Migut.L00299, Migut.D01852, Migut.B00207, Migut.D00672, Migut.K01203, Migut.N00104, Migut.J00694, Migut.N00134, Migut.I00866, Migut.H00990, Migut.L00318, Migut.H01444, Migut.M01161, Migut.L00015, Migut.F01916, Migut.M01414,
Migut.I00355, Migut.N01005, Migut.J01719, Migut.K00162, Migut.M01621, Migut.B00507, Migut.B01000, Migut.M00879, Migut.A00393, Migut.D02534, Migut.A00145, Migut.F01971, Migut.J00159, Migut.I00708, Migut.N00390, Migut.B00120, Migut.D02033, Migut.L01332, Migut.N01086, Migut.H02150, Migut.B00367, Migut.N00865, Migut.F00419, Migut.N03124, Migut.C00444,
Migut.L01568, Migut.N01776, Migut.F00156, Migut.N03247, Migut.H00522, Migut.O00302, Migut.N00389, Migut.F00244, Migut.G01059, Migut.J01376, Migut.B01245, Migut.N02955, Migut.G00970, Migut.F01543, Migut.B00256, Migut.N00142, Migut.K00524, Migut.J00134, Migut.H00853, Migut.H00934, Migut.N01268, Migut.B00260, Migut.E00088, Migut.E01721, Migut.D00082,
Migut.N02015, Migut.N00646, Migut.K01214, Migut.N00828, Migut.A00894, Migut.F02024, Migut.H02002, Migut.G00250, Migut.J01262, Migut.N00046, Migut.E00539, Migut.H01796, Migut.B01913, Migut.M01364, Migut.C01055, Migut.J00336, Migut.D01008, Migut.N00107, Migut.O00599, Migut.N01325, Migut.A01243, Migut.N02155, Migut.H01260, Migut.D01583, Migut.N00049,
Migut.N01189, Migut.L00762, Migut.G00776, Migut.C00183, Migut.N03036, Migut.M00425, Migut.H01271, Migut.L01477, Migut.M01877, Migut.M01467, Migut.N00835, Migut.D01106, Migut.D01629, Migut.N02045, Migut.D01574, Migut.A00788, Migut.J00837, Migut.N02522, Migut.J01061, Migut.K00521, Migut.E00885, Migut.J00079, Migut.N00422, Migut.I00734, Migut.M00208,
Migut.G00007, Migut.J00055, Migut.B00973, Migut.L01000, Migut.J01614, Migut.L01932, Migut.L00206, Migut.D02511, Migut.D00178, Migut.H00741, Migut.H00730, Migut.D01589, Migut.L01823, Migut.N01444, Migut.B01580, Migut.I00926, Migut.H00426, Migut.O00204, Migut.G00933, Migut.O00331, Migut.M01690, Migut.F00817, Migut.J01455, Migut.D00896, Migut.F01860,
Migut.C01201, Migut.K01419, Migut.E00017, Migut.B01304, Migut.D01527, Migut.J00671, Migut.H01980, Migut.H02171, Migut.O00802, Migut.E01148, Migut.J01840, Migut.F00481, Migut.D00149, Migut.I01077, Migut.I00218, Migut.L01295, Migut.M01392, Migut.D00820, Migut.G01117, Migut.M01851, Migut.G00335, Migut.A00081, Migut.D00085, Migut.D00024, Migut.M01721,
Migut.N00689, Migut.N00160, Migut.M00816, Migut.N02876, Migut.D00990, Migut.A01134, Migut.M00363, Migut.N01849, Migut.N00009, Migut.F00432, Migut.E01312, Migut.F01144, Migut.H01728, Migut.L00673, Migut.H01318, Migut.K01009, Migut.M01697, Migut.N03313, Migut.D00970, Migut.C00580, Migut.E00143, Migut.N03068, Migut.M00784, Migut.M00286, Migut.L01787,
Migut.N03272, Migut.J00245, Migut.C01234, Migut.K00393, Migut.M00814, Migut.M00759, Migut.G00214, Migut.H00145, Migut.A00373, Migut.M01461, Migut.H00003, Migut.L00330, Migut.O00772, Migut.N02852, Migut.N02513, Migut.B00003, Migut.D02455, Migut.F00647, Migut.F01688, Migut.N01641, Migut.D00942, Migut.F00792, Migut.K01172, Migut.M01737, Migut.B01168,
Migut.O00221, Migut.F01037, Migut.F00687, Migut.C00872, Migut.F01178, Migut.I00460, Migut.H00281, Migut.B00875, Migut.K00133, Migut.L01261, Migut.J01256, Migut.A01123, Migut.B01682, Migut.E00842, Migut.E00290, Migut.F00040, Migut.O00589, Migut.C00717, Migut.A00514, Migut.M00235, Migut.C00856, Migut.A00978, Migut.D00353, Migut.K00819, Migut.F00782,
Migut.H00842, Migut.C01321, Migut.M01814, Migut.O00102, Migut.D00870, Migut.I00500, Migut.N02991, Migut.H01064, Migut.J01100, Migut.L00724, Migut.K00427, Migut.N01413, Migut.E00219, Migut.M00111, Migut.C00160, Migut.H01713, Migut.E00347, Migut.F01416, Migut.K00383, Migut.J00224, Migut.I00123, Migut.D01095, Migut.D01709, Migut.H02151, Migut.M00022,
Migut.E01313, Migut.D00003, Migut.M00165, Migut.M01553, Migut.F00110, Migut.A01128, Migut.J00790, Migut.A00022, Migut.E00041, Migut.D00295, Migut.L01689, Migut.E00507, Migut.C00733, Migut.C00414, Migut.N02026, Migut.F00073, Migut.B01002, Migut.E00750, Migut.J00660, Migut.M00254, Migut.N00552, Migut.D01826, Migut.D00006, Migut.M00215, Migut.F01286,
Migut.E01031, Migut.K01063, Migut.H01764, Migut.K01300, Migut.A00689, Migut.I00964, Migut.L00993, Migut.G01257, Migut.L00902, Migut.J01547, Migut.L00589, Migut.M00145, Migut.L00753, Migut.K00053, Migut.E00538, Migut.L01356, Migut.J00553, Migut.N00275, Migut.H00200, Migut.M00813, Migut.I00186, Migut.M01203, Migut.L01931, Migut.D00040, Migut.K00328,
Migut.G00720, Migut.M00649, Migut.M01879, Migut.N01648, Migut.A00842, Migut.D01662, Migut.D02316, Migut.G01010, Migut.C00898, Migut.M00020, Migut.B01901, Migut.M00568, Migut.F00039, Migut.G01230, Migut.D02053, Migut.L01078, Migut.J00711, Migut.K00732, Migut.M00920, Migut.E00478, Migut.N00510, Migut.B01502, Migut.H00395, Migut.F01541, Migut.H00920,
Migut.B01334, Migut.F00569, Migut.B01236, Migut.F00007, Migut.O00939, Migut.D00296, Migut.J00454, Migut.C01090, Migut.M00727, Migut.L00648, Migut.D00615, Migut.I00385, Migut.H01533, Migut.N02785, Migut.M01846, Migut.M00516, Migut.F00668, Migut.M00911, Migut.I00258, Migut.K00034, Migut.J00214, Migut.E00840, Migut.F01741, Migut.B01182, Migut.N01617,
Migut.O00155, Migut.C00603, Migut.L01694, Migut.J00923, Migut.G00491, Migut.M00923, Migut.O00476, Migut.G00811, Migut.A00742, Migut.H00367, Migut.D00516, Migut.B00872, Migut.L01094, Migut.O00742, Migut.A00832, Migut.F01049, Migut.J00188, Migut.L00784, Migut.J01497, Migut.O00805, Migut.H02172, Migut.F01035, Migut.F02047, Migut.L01364, Migut.K00453,
Migut.D01561, Migut.I00506, Migut.N02977, Migut.D00198, Migut.A00009, Migut.N00693, Migut.N00550, Migut.N00565, Migut.H01114, Migut.B00554, Migut.A01025, Migut.G00666, Migut.A00632, Migut.G00376, Migut.J00130, Migut.E00305, Migut.K00583, Migut.L01397, Migut.M00485, Migut.M01330, Migut.H01677, Migut.J01109, Migut.B01570, Migut.F00637, Migut.H00684,
Migut.M01296, Migut.D02317, Migut.M01070, Migut.B00756, Migut.G01045, Migut.D01664, Migut.K01379, Migut.I00391, Migut.C01400, Migut.O00698, Migut.A01156, Migut.N02554, Migut.F00508, Migut.C01237, Migut.O00283, Migut.A00555, Migut.F00684, Migut.E01565, Migut.E00699, Migut.O00616, Migut.H00011, Migut.O00660, Migut.K00544, Migut.F00760, Migut.M00787,
Migut.F00762, Migut.H01383, Migut.H02429, Migut.D00585, Migut.N00079, Migut.C01236, Migut.G00396, Migut.E00509, Migut.E00698, Migut.I01047, Migut.I00669, Migut.I00668, Migut.N00682, Migut.H02205, Migut.C00492, Migut.H02227, Migut.A01091, Migut.I00531, Migut.E00380, Migut.B01727, Migut.J00992, Migut.L01192, Migut.N01282, Migut.K00768, Migut.K01261,
Migut.J00983, Migut.L00438, Migut.F01052, Migut.B00310, Migut.N02350, Migut.I00973, Migut.A00523, Migut.J00587, Migut.A01177, Migut.D00478, Migut.O00746, Migut.K00746, Migut.E01232, Migut.N02579, Migut.E01598, Migut.F00941, Migut.M00753, Migut.M01936, Migut.B00579, Migut.N00562, Migut.N00889, Migut.G01074, Migut.K01097, Migut.L01685, Migut.N00031,
Migut.J01870, Migut.C00710, Migut.N02784, Migut.D00937, Migut.A01170, Migut.G00246, Migut.D01997, Migut.N02017, Migut.L01457, Migut.F00368, Migut.N00103, Migut.N01047, Migut.H00166, Migut.H02026, Migut.F00536, Migut.H01755, Migut.E01390, Migut.L00943, Migut.A00231, Migut.M01416, Migut.C01176, Migut.D01847, Migut.E00263, Migut.H01878, Migut.F01111,
Migut.A00549, Migut.N00236, Migut.E00775, Migut.N01820, Migut.L01232, Migut.H01628, Migut.N02754, Migut.L00771, Migut.C01071, Migut.N00367, Migut.B00197, Migut.E00837, Migut.D01785, Migut.I01137, Migut.C00443, Migut.M01806, Migut.B01677, Migut.L00847, Migut.J01681, Migut.F02063, Migut.E01023, Migut.B01893, Migut.L00160, Migut.I00176, Migut.K01000,
Migut.J01573, Migut.N00649, Migut.H01674, Migut.N00279, Migut.G01023, Migut.G00883, Migut.D01289, Migut.O00127, Migut.F00872, Migut.J01864, Migut.B01426, Migut.L00226, Migut.G01009, Migut.M01425, Migut.N01252, Migut.A00323, Migut.N01192, Migut.D00089, Migut.L01976, Migut.L00169, Migut.F02029, Migut.D02221, Migut.M01189, Migut.I00490, Migut.G00602,
Migut.H01230, Migut.N02839, Migut.J01488, Migut.C00648, Migut.D02581, Migut.N02398, Migut.H01963, Migut.F01448, Migut.L02019, Migut.D01960, Migut.J01656, Migut.M01647, Migut.N01115, Migut.J01797, Migut.J01589, Migut.G00768, Migut.A00456, Migut.I00890, Migut.M00874, Migut.H02477, Migut.F00443, Migut.J00219, Migut.J01703, Migut.F01172, Migut.D01470,
Migut.L01235, Migut.L00203, Migut.N03329, Migut.H01660, Migut.C00885, Migut.H01975, Migut.M00189, Migut.D02480, Migut.E00074, Migut.N02411, Migut.C01412, Migut.D02052, Migut.N02391, Migut.I01098, Migut.D01526, Migut.N01792, Migut.E01505, Migut.H00346, Migut.I00030, Migut.C00290, Migut.N02712, Migut.E01591, Migut.J01374, Migut.D01753, Migut.B01326,
Migut.F00032, Migut.N03303, Migut.J00209, Migut.A00260, Migut.H00220, Migut.L01650, Migut.L00433, Migut.A00659, Migut.H01753, Migut.J00246, Migut.H01428, Migut.K00301, Migut.F00280, Migut.N02734, Migut.H00286, Migut.F00265, Migut.D01580, Migut.E01302, Migut.J01283, Migut.E01006, Migut.H00758, Migut.N00648, Migut.F00496, Migut.K01179, Migut.D02076,
Migut.H00680, Migut.J00298, Migut.E00480, Migut.J01739, Migut.A00866, Migut.L01072, Migut.I00992, Migut.H01685, Migut.F01818, Migut.L00265, Migut.J00157, Migut.E00442, Migut.E00841, Migut.M01752, Migut.L01942, Migut.K00473, Migut.B01256, Migut.I00455, Migut.I01182, Migut.L00789, Migut.I00642, Migut.O00622, Migut.E00506, Migut.H01282, Migut.I00567,
Migut.I00501, Migut.D02252, Migut.N03368, Migut.L01808, Migut.A01030, Migut.G00948, Migut.D00237, Migut.H01285, Migut.G00990, Migut.L00458, Migut.N02605, Migut.D02284, Migut.D01972, Migut.N00564, Migut.B00752, Migut.O00330, Migut.N03310, Migut.A00736, Migut.M00877, Migut.D02298, Migut.H00287, Migut.M01127, Migut.B00809, Migut.N01833, Migut.H02277,
Migut.L01832, Migut.D01493, Migut.C00510, Migut.D02071, Migut.L01198, Migut.L00111, Migut.K00224, Migut.D00043, Migut.G00444, Migut.H01618, Migut.J00322, Migut.E01296, Migut.L00128, Migut.D01682, Migut.C01036, Migut.C00152, Migut.N02237, Migut.K00479, Migut.N00045, Migut.F00407, Migut.D00369, Migut.E01095, Migut.J01569, Migut.H01279, Migut.C01115,
Migut.J01857, Migut.J00431, Migut.J00645, Migut.D01728, Migut.H02466, Migut.L00860, Migut.B01919, Migut.K00550, Migut.F01494, Migut.H00950, Migut.M01628, Migut.K00190, Migut.G00929, Migut.D00142, Migut.E01043, Migut.N00746, Migut.C00324, Migut.H00425, Migut.M00541, Migut.M01332, Migut.E00356, Migut.J00449, Migut.F00990, Migut.L01321, Migut.M01185,
Migut.E00424, Migut.L01391, Migut.N01844, Migut.M00341, Migut.F00336, Migut.E00109, Migut.M01524, Migut.E00418, Migut.C00524, Migut.E01371, Migut.I00814, Migut.B01333, Migut.D01883, Migut.H01695, Migut.E00446, Migut.D01862, Migut.B00162, Migut.N01394, Migut.L01288, Migut.K00484, Migut.H01332, Migut.E01603, Migut.H01476, Migut.D01475, Migut.D01863,
Migut.B00908, Migut.L00042, Migut.G00261, Migut.K01314, Migut.H01462, Migut.J00112, Migut.D01914, Migut.N01828, Migut.J01871, Migut.H00830, Migut.D00164, Migut.F00466, Migut.F00644, Migut.H00536, Migut.H00141, Migut.F00208, Migut.L00682, Migut.B00214, Migut.M00064, Migut.J01760, Migut.N00032, Migut.F00025, Migut.N00760, Migut.M00772, Migut.H01197,
Migut.N01159, Migut.L01083, Migut.L01814, Migut.K01311, Migut.L00517, Migut.D02364, Migut.F01245, Migut.N02738, Migut.I00295, Migut.B00668, Migut.E01340, Migut.I00007, Migut.F00767, Migut.K00443, Migut.J00401, Migut.D02468, Migut.M00623, Migut.O00937, Migut.K00446, Migut.M01095, Migut.F00257, Migut.L00124, Migut.L01510, Migut.C01253, Migut.D00245,
Migut.D01273, Migut.M00156, Migut.F01247, Migut.B01219, Migut.J01510, Migut.F00470, Migut.B01484, Migut.I00393, Migut.L01196, Migut.N00140, Migut.G00326, Migut.M01326, Migut.B00239, Migut.E00629, Migut.D01671, Migut.A00961, Migut.J01814, Migut.N01808, Migut.G01175, Migut.F00143, Migut.A00127, Migut.L01736, Migut.K01229, Migut.A00861, Migut.J00162,
Migut.K00306, Migut.F00292, Migut.C00319, Migut.H02451, Migut.O00381, Migut.H00479, Migut.C00147, Migut.A00066, Migut.C01401, Migut.I00120, Migut.E00881, Migut.L01701, Migut.F00883, Migut.B01581, Migut.D01625, Migut.M01674, Migut.H02095, Migut.M01904, Migut.B01486, Migut.N02471, Migut.J01570, Migut.A01081, Migut.F00905, Migut.C00600, Migut.C00013
